Pathway: Fatty acid degradation - Vicia villosa (hairy vetch)
KEGG pathway vvo00071
Organism: Vicia villosa (hairy vetch) (Eukaryotes > Plants > Eudicots > Pea family)
Derived from the reference map by orthology, which does not show that the pathway is active here.
Class: Metabolism > Lipid metabolism

[beta-Oxidation (module M00087, complete in this genome)]
Step 1: Palmitoyl-CoA => trans-Hexadec-2-enoyl-CoA. Palmitoyl-CoA + FAD <=> trans-Hexadec-2-enoyl-CoA + FADH2 (R01279, EC 1.3.3.6, 1.3.8.7). Catalysed by acyl-CoA oxidase: 131602354, 131603210, 131609381, 131629437, 131630971, 131632138, 131635350, 131637977, 131652357; acyl-CoA dehydrogenase: 131595223.
Step 2: trans-Hexadec-2-enoyl-CoA <=> (S)-3-Hydroxyhexadecanoyl-CoA. (S)-3-Hydroxyhexadecanoyl-CoA <=> trans-Hexadec-2-enoyl-CoA + H2O (R04738, EC 4.2.1.17). Catalysed by enoyl-CoA hydratase: 131630891, 131660832; enoyl-CoA hydratase/3-hydroxyacyl-CoA dehydrogenase: 131636678, 131637337.
Step 3: (S)-3-Hydroxyhexadecanoyl-CoA <=> 3-Oxopalmitoyl-CoA. (S)-3-Hydroxyhexadecanoyl-CoA + NAD+ <=> 3-Oxopalmitoyl-CoA + NADH + H+ (R04737, EC 1.1.1.211, 1.1.1.35). Catalysed by enoyl-CoA hydratase/3-hydroxyacyl-CoA dehydrogenase: 131636678, 131637337.
Step 4: 3-Oxopalmitoyl-CoA <=> Tetradecanoyl-CoA + Acetyl-CoA. Tetradecanoyl-CoA + Acetyl-CoA <=> CoA + 3-Oxopalmitoyl-CoA (R03991, EC 2.3.1.16). Catalysed by acetyl-CoA acyltransferase 1: 131595855, 131633430.
Step 5: Tetradecanoyl-CoA => trans-Tetradec-2-enoyl-CoA. Tetradecanoyl-CoA + FAD <=> trans-Tetradec-2-enoyl-CoA + FADH2 (R03990, EC 1.3.3.6, 1.3.8.7). Catalysed by acyl-CoA oxidase: 131602354, 131603210, 131609381, 131629437, 131630971, 131632138, 131635350, 131637977, 131652357; acyl-CoA dehydrogenase: 131595223.
Step 6: trans-Tetradec-2-enoyl-CoA <=> (S)-3-Hydroxytetradecanoyl-CoA. (S)-3-Hydroxytetradecanoyl-CoA <=> trans-Tetradec-2-enoyl-CoA + H2O (R04740, EC 4.2.1.17). Catalysed by enoyl-CoA hydratase: 131630891, 131660832; enoyl-CoA hydratase/3-hydroxyacyl-CoA dehydrogenase: 131636678, 131637337.
Step 7: (S)-3-Hydroxytetradecanoyl-CoA <=> 3-Oxotetradecanoyl-CoA. (S)-3-Hydroxytetradecanoyl-CoA + NAD+ <=> 3-Oxotetradecanoyl-CoA + NADH (R04739, EC 1.1.1.211, 1.1.1.35). Catalysed by enoyl-CoA hydratase/3-hydroxyacyl-CoA dehydrogenase: 131636678, 131637337.
Step 8: 3-Oxotetradecanoyl-CoA <=> Lauroyl-CoA + Acetyl-CoA. Lauroyl-CoA + Acetyl-CoA <=> CoA + 3-Oxotetradecanoyl-CoA (R03858, EC 2.3.1.16). Catalysed by acetyl-CoA acyltransferase 1: 131595855, 131633430.
Step 9: Lauroyl-CoA => 2-trans-Dodecenoyl-CoA. Lauroyl-CoA + FAD <=> 2-trans-Dodecenoyl-CoA + FADH2 (R03857, EC 1.3.3.6, 1.3.8.7). Catalysed by acyl-CoA oxidase: 131602354, 131603210, 131609381, 131629437, 131630971, 131632138, 131635350, 131637977, 131652357; acyl-CoA dehydrogenase: 131595223.
Step 10: 2-trans-Dodecenoyl-CoA <=> (S)-3-Hydroxydodecanoyl-CoA. (S)-3-Hydroxydodecanoyl-CoA <=> 2-trans-Dodecenoyl-CoA + H2O (R04170, EC 4.2.1.17). Catalysed by enoyl-CoA hydratase: 131630891, 131660832; enoyl-CoA hydratase/3-hydroxyacyl-CoA dehydrogenase: 131636678, 131637337.
Step 11: (S)-3-Hydroxydodecanoyl-CoA <=> 3-Oxododecanoyl-CoA. (S)-3-Hydroxydodecanoyl-CoA + NAD+ <=> 3-Oxododecanoyl-CoA + NADH + H+ (R04741, EC 1.1.1.211, 1.1.1.35). Catalysed by enoyl-CoA hydratase/3-hydroxyacyl-CoA dehydrogenase: 131636678, 131637337.
Step 12: 3-Oxododecanoyl-CoA <=> Decanoyl-CoA + Acetyl-CoA. Decanoyl-CoA + Acetyl-CoA <=> CoA + 3-Oxododecanoyl-CoA (R04742, EC 2.3.1.16). Catalysed by acetyl-CoA acyltransferase 1: 131595855, 131633430.
Step 13: Decanoyl-CoA => trans-Dec-2-enoyl-CoA. Decanoyl-CoA + FAD <=> trans-Dec-2-enoyl-CoA + FADH2 (R04754, EC 1.3.3.6, 1.3.8.7). Catalysed by acyl-CoA oxidase: 131602354, 131603210, 131609381, 131629437, 131630971, 131632138, 131635350, 131637977, 131652357; acyl-CoA dehydrogenase: 131595223.
Step 14: trans-Dec-2-enoyl-CoA <=> (S)-Hydroxydecanoyl-CoA. (S)-Hydroxydecanoyl-CoA <=> trans-Dec-2-enoyl-CoA + H2O (R04744, EC 4.2.1.17). Catalysed by enoyl-CoA hydratase: 131630891, 131660832; enoyl-CoA hydratase/3-hydroxyacyl-CoA dehydrogenase: 131636678, 131637337.
Step 15: (S)-Hydroxydecanoyl-CoA <=> 3-Oxodecanoyl-CoA. (S)-Hydroxydecanoyl-CoA + NAD+ <=> 3-Oxodecanoyl-CoA + NADH + H+ (R04743, EC 1.1.1.211, 1.1.1.35). Catalysed by enoyl-CoA hydratase/3-hydroxyacyl-CoA dehydrogenase: 131636678, 131637337.
Step 16: 3-Oxodecanoyl-CoA <=> Octanoyl-CoA + Acetyl-CoA. Octanoyl-CoA + Acetyl-CoA <=> CoA + 3-Oxodecanoyl-CoA (R03778, EC 2.3.1.16). Catalysed by acetyl-CoA acyltransferase 1: 131595855, 131633430.
Step 17: Octanoyl-CoA => trans-Oct-2-enoyl-CoA. Octanoyl-CoA + FAD <=> trans-Oct-2-enoyl-CoA + FADH2 (R03777, EC 1.3.3.6, 1.3.8.7). Catalysed by acyl-CoA oxidase: 131602354, 131603210, 131609381, 131629437, 131630971, 131632138, 131635350, 131637977, 131652357; acyl-CoA dehydrogenase: 131595223.
Step 18: trans-Oct-2-enoyl-CoA <=> (S)-3-Hydroxyoctanoyl-CoA. (S)-3-Hydroxyoctanoyl-CoA <=> trans-Oct-2-enoyl-CoA + H2O (R04746, EC 4.2.1.17). Catalysed by enoyl-CoA hydratase: 131630891, 131660832; enoyl-CoA hydratase/3-hydroxyacyl-CoA dehydrogenase: 131636678, 131637337.
Step 19: (S)-3-Hydroxyoctanoyl-CoA <=> 3-Oxooctanoyl-CoA. (S)-3-Hydroxyoctanoyl-CoA + NAD+ <=> 3-Oxooctanoyl-CoA + NADH + H+ (R04745, EC 1.1.1.211, 1.1.1.35). Catalysed by enoyl-CoA hydratase/3-hydroxyacyl-CoA dehydrogenase: 131636678, 131637337.
Step 20: 3-Oxooctanoyl-CoA <=> Hexanoyl-CoA + Acetyl-CoA. Hexanoyl-CoA + Acetyl-CoA <=> CoA + 3-Oxooctanoyl-CoA (R04747, EC 2.3.1.16). Catalysed by acetyl-CoA acyltransferase 1: 131595855, 131633430.
Step 21: Hexanoyl-CoA => trans-Hex-2-enoyl-CoA. Hexanoyl-CoA + FAD <=> trans-Hex-2-enoyl-CoA + FADH2 (R04751, EC 1.3.3.6, 1.3.8.7). Catalysed by acyl-CoA oxidase: 131602354, 131603210, 131609381, 131629437, 131630971, 131632138, 131635350, 131637977, 131652357; acyl-CoA dehydrogenase: 131595223.
Step 22: trans-Hex-2-enoyl-CoA <=> (S)-Hydroxyhexanoyl-CoA. (S)-Hydroxyhexanoyl-CoA <=> trans-Hex-2-enoyl-CoA + H2O (R04749, EC 4.2.1.17). Catalysed by enoyl-CoA hydratase: 131630891, 131660832; enoyl-CoA hydratase/3-hydroxyacyl-CoA dehydrogenase: 131636678, 131637337.
Step 23: (S)-Hydroxyhexanoyl-CoA <=> 3-Oxohexanoyl-CoA. (S)-Hydroxyhexanoyl-CoA + NAD+ <=> 3-Oxohexanoyl-CoA + NADH + H+ (R04748, EC 1.1.1.211, 1.1.1.35). Catalysed by enoyl-CoA hydratase/3-hydroxyacyl-CoA dehydrogenase: 131636678, 131637337.
Step 24: 3-Oxohexanoyl-CoA <=> Butanoyl-CoA + Acetyl-CoA. Acetyl-CoA + Butanoyl-CoA <=> CoA + 3-Oxohexanoyl-CoA (R01177, EC 2.3.1.16, 2.3.1.9). Catalysed by acetyl-CoA C-acetyltransferase: 131617737, 131626326, 131661624; acetyl-CoA acyltransferase 1: 131595855, 131633430.
Step 25: Butanoyl-CoA => Crotonoyl-CoA. Butanoyl-CoA + FAD <=> FADH2 + Crotonoyl-CoA (R01175, EC 1.3.3.6, 1.3.8.7). Catalysed by acyl-CoA oxidase: 131602354, 131603210, 131609381, 131629437, 131630971, 131632138, 131635350, 131637977, 131652357; acyl-CoA dehydrogenase: 131595223.
Step 26: Crotonoyl-CoA <=> (S)-3-Hydroxybutanoyl-CoA. (S)-3-Hydroxybutanoyl-CoA <=> Crotonoyl-CoA + H2O (R03026, EC 4.2.1.17). Catalysed by enoyl-CoA hydratase: 131630891, 131660832; enoyl-CoA hydratase/3-hydroxyacyl-CoA dehydrogenase: 131636678, 131637337.
Step 27: (S)-3-Hydroxybutanoyl-CoA <=> Acetoacetyl-CoA. (S)-3-Hydroxybutanoyl-CoA + NAD+ <=> Acetoacetyl-CoA + NADH + H+ (R01975, EC 1.1.1.35). Catalysed by enoyl-CoA hydratase/3-hydroxyacyl-CoA dehydrogenase: 131636678, 131637337.
Step 28: Acetoacetyl-CoA <=> Acetyl-CoA. 2 Acetyl-CoA <=> CoA + Acetoacetyl-CoA (R00238, EC 2.3.1.16, 2.3.1.9). Catalysed by acetyl-CoA C-acetyltransferase: 131617737, 131626326, 131661624; acetyl-CoA acyltransferase 1: 131595855, 131633430.

[Further reactions]
- Hexadecanoic acid <=> Palmitoyl-CoA. ATP + Hexadecanoic acid + CoA <=> AMP + Palmitoyl-CoA + Diphosphate (R01280, EC 6.2.1.3). Catalysed by long-chain-fatty-acid---CoA ligase: 131639393, 131643455, 131661626.
- Primary alcohol <=> Aldehyde. Primary alcohol + NAD+ <=> Aldehyde + NADH + H+ (R00623, EC 1.1.1.1). Catalysed by alcohol dehydrogenase: 131637195, 131653276; S-(hydroxymethyl)glutathione dehydrogenase / alcohol dehydrogenase: 131610044, 131617873, 131622324, 131624745, 131628621, 131628939, 131628940, 131631288, 131631289, 131646570, 131646571, 131655992, 131660980, 131661725; alcohol dehydrogenase class-P: 131661339, 131661340, 131661341, 131661342, 131661343.
- Aldehyde <=> Fatty acid. Aldehyde + NAD+ + H2O <=> Fatty acid + NADH + H+ (R00631, EC 1.2.1.3). Catalysed by aldehyde dehydrogenase (NAD+): 131596000, 131607049, 131607626, 131607643, 131621826, 131622391, 131631954, 131631955, 131635994, 131636001, 131640016, 131640523, 131653970, 131661422; aldehyde dehydrogenase family 7 member A1: 131594999, 131595000, 131626561, 131632545, 131632546.

[Modules complete in this genome]
- beta-Oxidation, acyl-CoA synthesis (M00086)
- beta-Oxidation (M00087)
